Tetrahydrofolate biosynthesis in Rhodothermus marinus DSM 4252

Class: Cofactor biosynthesis. Proteins placed by automatic annotation (unreviewed entries).

Sub-pathway: 2-amino-4-hydroxy-6-hydroxymethyl-7,8-dihydropteridine diphosphate from 7,8-dihydroneopterin triphosphate
Step 3 of 4: dihydroneopterin aldolase (EC 4.1.2.25). Genes: Rmar_1513 (D0MIU2)
  7,8-dihydroneopterin = 6-hydroxymethyl-7,8-dihydropterin + glycolaldehyde [RHEA:10540]

Sub-pathway: 7,8-dihydrofolate from 2-amino-4-hydroxy-6-hydroxymethyl-7,8-dihydropteridine diphosphate and 4-aminobenzoate
Step 1 of 2: dihydropteroate synthase (EC 2.5.1.15). Genes: Rmar_0145 (D0MCU3)
  (7,8-dihydropterin-6-yl)methyl diphosphate + 4-aminobenzoate = 7,8-dihydropteroate + diphosphate [RHEA:19949]

Sub-pathway: 5,6,7,8-tetrahydrofolate from 7,8-dihydrofolate
Step 1 of 1: dihydrofolate reductase (EC 1.5.1.3). Genes: Rmar_0341 (D0ME22)
  (6S)-5,6,7,8-tetrahydrofolate + NADP(+) = 7,8-dihydrofolate + NADPH + H(+) [RHEA:15009]

Not placed at a step:
Other members. Genes: Rmar_2006 (D0MKH5)
